# Protein modification > phosphorylation > TKL protein kinase superfamily > LRR-XIII protein kinase families

Organism: Lolium perenne
Source: MapMan bin assignment (PLAZA 5.0)

Protein modification > phosphorylation > TKL protein kinase superfamily > LRR-XIII protein kinase families > protein kinase (LRR-XIIIa) (3):
V3.Lp_chr3_0G9570 V3.Lp_chr4_0G22624 V3.Lp_chr5_0G608

Protein modification > phosphorylation > TKL protein kinase superfamily > LRR-XIII protein kinase families > protein kinase (LRR-XIIIb) (3):
V3.Lp_chr6_0G17512 V3.Lp_chr7_0.1G1816 V3.Lp_chr7_0.1G508

Identifier: 18.4.1.13
Parent bin: Protein modification > phosphorylation > TKL protein kinase superfamily
Child terms with annotated genes: Protein modification > phosphorylation > TKL protein kinase superfamily > LRR-XIII protein kinase families > protein kinase (LRR-XIIIa) (3); Protein modification > phosphorylation > TKL protein kinase superfamily > LRR-XIII protein kinase families > protein kinase (LRR-XIIIb) (3)
